KDO(2)-lipid A biosynthesis in Wigglesworthia glossinidia endosymbiont of Glossina morsitans morsitans (Yale colony)

Class: Glycolipid biosynthesis. Proteins placed by automatic annotation (unreviewed entries).

Other members. Genes: acpP (WIGMOR_0097, H6Q5Q2)
